Organism: Altererythrobacter epoxidivorans. Proteins placed by automatic annotation (unreviewed entries).

Sub-pathway: CoA from (R)-pantothenate
Step 1 of 5: pantothenate kinase (EC 2.7.1.33). Genes: coaX (AMC99_01244, A0A0M4MVI5)
  (R)-pantothenate + ATP = (R)-4'-phosphopantothenate + ADP + H(+) [RHEA:16373]
Step 3 of 5: phosphopantothenoylcysteine decarboxylase (EC 4.1.1.36); phosphopantothenate--cysteine ligase (CTP) (EC 6.3.2.5). Genes: coaBC (AMC99_00245, A0A0M5KY26)
  N-[(R)-4-phosphopantothenoyl]-L-cysteine + H(+) = (R)-4'-phosphopantetheine + CO2 [RHEA:16793]
  (R)-4'-phosphopantothenate + L-cysteine + CTP = N-[(R)-4-phosphopantothenoyl]-L-cysteine + CMP + diphosphate + H(+) [RHEA:19397]
Step 4 of 5: pantetheine-phosphate adenylyltransferase (EC 2.7.7.3). Genes: coaD (AMC99_01058, A0A0M4MGA2)
  (R)-4'-phosphopantetheine + ATP + H(+) = 3'-dephospho-CoA + diphosphate [RHEA:19801]
Step 5 of 5: dephospho-CoA kinase (EC 2.7.1.24). Genes: coaE (AMC99_02538, A0A0M5KZ36)
  3'-dephospho-CoA + ATP = ADP + CoA + H(+) [RHEA:18245]

Pathway: coenzyme A biosynthesis (cofactor biosynthesis) in Altererythrobacter epoxidivorans.
